D-alanine biosynthesis in Culicoidibacter larvae

Class: Amino-acid biosynthesis. Proteins placed by automatic annotation (unreviewed entries).

Sub-pathway: D-alanine from L-alanine
Step 1 of 1: alanine racemase (EC 5.1.1.1). Genes: alr (FEZ08_05625, A0A5R8QCD2), alr (FEZ08_05035, A0A5R8QEL5)
  L-alanine = D-alanine [RHEA:20249]
